Organism: Halobacillus litoralis. Proteins placed by automatic annotation (unreviewed entries).

Sub-pathway: 2-amino-4-hydroxy-6-hydroxymethyl-7,8-dihydropteridine diphosphate from 7,8-dihydroneopterin triphosphate
Step 3 of 4: dihydroneopterin aldolase (EC 4.1.2.25). Genes: folB (HLI_11145, A0A410MDA4), folB (GLV98_19035, A0A845EBT6)
  7,8-dihydroneopterin = 6-hydroxymethyl-7,8-dihydropterin + glycolaldehyde [RHEA:10540]
Step 4 of 4: 2-amino-4-hydroxy-6-hydroxymethyldihydropteridine diphosphokinase (EC 2.7.6.3). Genes: folK (HLI_11140, A0A410MDB4), folK (GLV98_19030, A0A845EK68)
  6-hydroxymethyl-7,8-dihydropterin + ATP = (7,8-dihydropterin-6-yl)methyl diphosphate + AMP + H(+) [RHEA:11412]

Sub-pathway: 7,8-dihydrofolate from 2-amino-4-hydroxy-6-hydroxymethyl-7,8-dihydropteridine diphosphate and 4-aminobenzoate
Step 1 of 2: dihydropteroate synthase (EC 2.5.1.15). Genes: folP (HLI_11150, A0A410MDE7), folP (GLV98_19040, A0A845E8M1)
  (7,8-dihydropterin-6-yl)methyl diphosphate + 4-aminobenzoate = 7,8-dihydropteroate + diphosphate [RHEA:19949]

Sub-pathway: 5,6,7,8-tetrahydrofolate from 7,8-dihydrofolate
Step 1 of 1: dihydrofolate reductase (EC 1.5.1.3). Genes: HLI_00800 (A0A410M799), GLV98_03485 (A0A845DYV0)
  (6S)-5,6,7,8-tetrahydrofolate + NADP(+) = 7,8-dihydrofolate + NADPH + H(+) [RHEA:15009]

Pathway: tetrahydrofolate biosynthesis (cofactor biosynthesis) in Halobacillus litoralis.
